L-isoleucine biosynthesis in Streptosporangium sandarakinum

Class: Amino-acid biosynthesis. Proteins placed by automatic annotation (unreviewed entries).

Sub-pathway: 2-oxobutanoate from pyruvate
Step 1 of 3: (R)-citramalate synthase (EC 2.3.3.21). Genes: HDA43_004548 (A0A852UXG1)
  pyruvate + acetyl-CoA + H2O = (3R)-citramalate + CoA + H(+) [RHEA:19045]

Sub-pathway: L-isoleucine from 2-oxobutanoate
Step 1 of 4: acetolactate synthase (EC 2.2.1.6). Genes: HDA43_004564 (A0A852V4X1), HDA43_004565 (A0A852V5B4)
  2 pyruvate + H(+) = (2S)-2-acetolactate + CO2 [RHEA:25249]
Step 2 of 4: ketol-acid reductoisomerase (NADP(+)) (EC 1.1.1.86); ketol-acid reductoisomerase [NAD(P)(+)] (EC 1.1.1.383). Genes: ilvC (HDA43_004563, A0A852UY58)
  (2R)-2,3-dihydroxy-3-methylbutanoate + NADP(+) = (2S)-2-acetolactate + NADPH + H(+) [RHEA:22068]
  (2R,3R)-2,3-dihydroxy-3-methylpentanoate + NADP(+) = (S)-2-ethyl-2-hydroxy-3-oxobutanoate + NADPH + H(+) [RHEA:13493]
Step 3 of 4: dihydroxy-acid dehydratase (EC 4.2.1.9). Genes: ilvD (HDA43_004069, A0A852V2H8)
  (2R,3R)-2,3-dihydroxy-3-methylpentanoate = (S)-3-methyl-2-oxopentanoate + H2O [RHEA:27694]
  (2R)-2,3-dihydroxy-3-methylbutanoate = 3-methyl-2-oxobutanoate + H2O [RHEA:24809]
Step 4 of 4: branched-chain-amino-acid transaminase (EC 2.6.1.42). Genes: HDA43_004550 (A0A852V1K1)
  L-leucine + 2-oxoglutarate = 4-methyl-2-oxopentanoate + L-glutamate [RHEA:18321]
  L-valine + 2-oxoglutarate = 3-methyl-2-oxobutanoate + L-glutamate [RHEA:24813]
  L-isoleucine + 2-oxoglutarate = (S)-3-methyl-2-oxopentanoate + L-glutamate [RHEA:24801]
